Organism: Manihot esculenta
Source: MapMan bin assignment (MapMan store resource 540)

Genes assigned to this bin (3):
- LOC110601754 (protein transport protein Sec61 subunit alpha)
- LOC110605601 (protein transport protein Sec61 subunit alpha)
- LOC110611330 (protein transport protein Sec61 subunit alpha)

MapMan bin: Protein translocation > endoplasmic reticulum > co-translational insertion system > Sec61 subcomplex > subunit alpha
Identifier: 23.3.1.3.1
Parent bin: Protein translocation > endoplasmic reticulum > co-translational insertion system > Sec61 subcomplex
